A KEGG organism pathway
Organism: Rhizorhabdus wittichii RW1 (Prokaryotes > Bacteria > Alphaproteobacteria > Rhizorhabdus)
Derived from the reference map by orthology, which does not show that the pathway is active here.

Reaction sequence 1:
1) Acetyl-[acyl-carrier protein] + Malonyl-[acyl-carrier protein] => Acetoacetyl-[acp]. Acetyl-[acyl-carrier protein] + Malonyl-[acyl-carrier protein] <=> Acetoacetyl-[acp] + CO2 + Acyl-carrier protein (R04355, EC 2.3.1.179). Catalysed by 3-oxoacyl-[acyl-carrier-protein] synthase II: Swit_0089.
2) Acetoacetyl-[acp] <=> (3R)-3-Hydroxybutanoyl-[acyl-carrier protein]. (3R)-3-Hydroxybutanoyl-[acyl-carrier protein] + NADP+ <=> Acetoacetyl-[acp] + NADPH + H+ (R04533, EC 1.1.1.100). Catalysed by 3-oxoacyl-[acyl-carrier protein] reductase: Swit_0087, Swit_0300, Swit_0331, Swit_0740, Swit_1314, Swit_1426, Swit_1607, Swit_1658, Swit_1666, Swit_1669, Swit_1837, Swit_1854, Swit_3284, Swit_3287, Swit_4190.
3) (3R)-3-Hydroxybutanoyl-[acyl-carrier protein] <=> But-2-enoyl-[acyl-carrier protein]. (3R)-3-Hydroxybutanoyl-[acyl-carrier protein] <=> But-2-enoyl-[acyl-carrier protein] + H2O (R04428, EC 4.2.1.59). Catalysed by 3-hydroxyacyl-[acyl-carrier-protein] dehydratase: Swit_0470.
4) But-2-enoyl-[acyl-carrier protein] <=> Butyryl-[acp]. Butyryl-[acp] + NAD+ <=> But-2-enoyl-[acyl-carrier protein] + NADH + H+ (R04429, EC 1.3.1.9). Catalysed by enoyl-[acyl-carrier protein] reductase I: Swit_4769; enoyl-[acyl-carrier protein] reductase II: Swit_4504. Alternatively: Butyryl-[acp] + NADP+ <=> But-2-enoyl-[acyl-carrier protein] + NADPH + H+ (R04430, EC 1.3.1.10). Catalysed by enoyl-[acyl-carrier protein] reductase I: Swit_4769.
5) Butyryl-[acp] + Malonyl-[acyl-carrier protein] => 3-Oxohexanoyl-[acp]. Butyryl-[acp] + Malonyl-[acyl-carrier protein] <=> 3-Oxohexanoyl-[acp] + CO2 + Acyl-carrier protein (R04952, EC 2.3.1.179). Catalysed by 3-oxoacyl-[acyl-carrier-protein] synthase II: Swit_0089.
6) 3-Oxohexanoyl-[acp] <=> (3R)-3-Hydroxyhexanoyl-[acyl-carrier protein]. (3R)-3-Hydroxyhexanoyl-[acyl-carrier protein] + NADP+ <=> 3-Oxohexanoyl-[acp] + NADPH + H+ (R04953, EC 1.1.1.100). Catalysed by 3-oxoacyl-[acyl-carrier protein] reductase: Swit_0087, Swit_0300, Swit_0331, Swit_0740, Swit_1314, Swit_1426, Swit_1607, Swit_1658, Swit_1666, Swit_1669, Swit_1837, Swit_1854, Swit_3284, Swit_3287, Swit_4190.
7) (3R)-3-Hydroxyhexanoyl-[acyl-carrier protein] <=> trans-Hex-2-enoyl-[acp]. (3R)-3-Hydroxyhexanoyl-[acyl-carrier protein] <=> trans-Hex-2-enoyl-[acp] + H2O (R04954, EC 4.2.1.59). Catalysed by 3-hydroxyacyl-[acyl-carrier-protein] dehydratase: Swit_0470.
8) trans-Hex-2-enoyl-[acp] <=> Hexanoyl-[acp]. Hexanoyl-[acp] + NAD+ <=> trans-Hex-2-enoyl-[acp] + NADH + H+ (R04955, EC 1.3.1.9). Catalysed by enoyl-[acyl-carrier protein] reductase I: Swit_4769; enoyl-[acyl-carrier protein] reductase II: Swit_4504. Alternatively: Hexanoyl-[acp] + NADP+ <=> trans-Hex-2-enoyl-[acp] + NADPH + H+ (R04956, EC 1.3.1.10). Catalysed by enoyl-[acyl-carrier protein] reductase I: Swit_4769.
9) Hexanoyl-[acp] + Malonyl-[acyl-carrier protein] => 3-Oxooctanoyl-[acp]. Hexanoyl-[acp] + Malonyl-[acyl-carrier protein] <=> 3-Oxooctanoyl-[acp] + CO2 + Acyl-carrier protein (R04957, EC 2.3.1.179). Catalysed by 3-oxoacyl-[acyl-carrier-protein] synthase II: Swit_0089.
10) 3-Oxooctanoyl-[acp] <=> (3R)-3-Hydroxyoctanoyl-[acyl-carrier protein]. (3R)-3-Hydroxyoctanoyl-[acyl-carrier protein] + NADP+ <=> 3-Oxooctanoyl-[acp] + NADPH + H+ (R04536, EC 1.1.1.100). Catalysed by 3-oxoacyl-[acyl-carrier protein] reductase: Swit_0087, Swit_0300, Swit_0331, Swit_0740, Swit_1314, Swit_1426, Swit_1607, Swit_1658, Swit_1666, Swit_1669, Swit_1837, Swit_1854, Swit_3284, Swit_3287, Swit_4190.
11) (3R)-3-Hydroxyoctanoyl-[acyl-carrier protein] <=> trans-Oct-2-enoyl-[acp]. (3R)-3-Hydroxyoctanoyl-[acyl-carrier protein] <=> trans-Oct-2-enoyl-[acp] + H2O (R04537, EC 4.2.1.59). Catalysed by 3-hydroxyacyl-[acyl-carrier-protein] dehydratase: Swit_0470.
12) trans-Oct-2-enoyl-[acp] <=> Octanoyl-[acp]. Octanoyl-[acp] + NAD+ <=> trans-Oct-2-enoyl-[acp] + NADH + H+ (R04958, EC 1.3.1.9). Catalysed by enoyl-[acyl-carrier protein] reductase I: Swit_4769; enoyl-[acyl-carrier protein] reductase II: Swit_4504. Alternatively: Octanoyl-[acp] + NADP+ <=> trans-Oct-2-enoyl-[acp] + NADPH + H+ (R04959, EC 1.3.1.10). Catalysed by enoyl-[acyl-carrier protein] reductase I: Swit_4769.
13) Octanoyl-[acp] + Malonyl-[acyl-carrier protein] => 3-Oxodecanoyl-[acp]. Octanoyl-[acp] + Malonyl-[acyl-carrier protein] <=> 3-Oxodecanoyl-[acp] + CO2 + Acyl-carrier protein (R04960, EC 2.3.1.179). Catalysed by 3-oxoacyl-[acyl-carrier-protein] synthase II: Swit_0089.
14) 3-Oxodecanoyl-[acp] <=> (3R)-3-Hydroxydecanoyl-[acyl-carrier protein]. (3R)-3-Hydroxydecanoyl-[acyl-carrier protein] + NADP+ <=> 3-Oxodecanoyl-[acp] + NADPH (R04534, EC 1.1.1.100). Catalysed by 3-oxoacyl-[acyl-carrier protein] reductase: Swit_0087, Swit_0300, Swit_0331, Swit_0740, Swit_1314, Swit_1426, Swit_1607, Swit_1658, Swit_1666, Swit_1669, Swit_1837, Swit_1854, Swit_3284, Swit_3287, Swit_4190.
15) (3R)-3-Hydroxydecanoyl-[acyl-carrier protein] <=> trans-Dec-2-enoyl-[acp]. (3R)-3-Hydroxydecanoyl-[acyl-carrier protein] <=> trans-Dec-2-enoyl-[acp] + H2O (R04535, EC 4.2.1.59). Catalysed by 3-hydroxyacyl-[acyl-carrier-protein] dehydratase: Swit_0470.
16) trans-Dec-2-enoyl-[acp] <=> Decanoyl-[acp]. Decanoyl-[acp] + NAD+ <=> trans-Dec-2-enoyl-[acp] + NADH + H+ (R04961, EC 1.3.1.9). Catalysed by enoyl-[acyl-carrier protein] reductase I: Swit_4769; enoyl-[acyl-carrier protein] reductase II: Swit_4504. Alternatively: Decanoyl-[acp] + NADP+ <=> trans-Dec-2-enoyl-[acp] + NADPH + H+ (R04962, EC 1.3.1.10). Catalysed by enoyl-[acyl-carrier protein] reductase I: Swit_4769.
17) Decanoyl-[acp] + Malonyl-[acyl-carrier protein] => 3-Oxododecanoyl-[acp]. Decanoyl-[acp] + Malonyl-[acyl-carrier protein] <=> 3-Oxododecanoyl-[acp] + CO2 + Acyl-carrier protein (R04963, EC 2.3.1.179). Catalysed by 3-oxoacyl-[acyl-carrier-protein] synthase II: Swit_0089.
18) 3-Oxododecanoyl-[acp] <=> (3R)-3-Hydroxydodecanoyl-[acyl-carrier protein]. (3R)-3-Hydroxydodecanoyl-[acyl-carrier protein] + NADP+ <=> 3-Oxododecanoyl-[acp] + NADPH + H+ (R04964, EC 1.1.1.100). Catalysed by 3-oxoacyl-[acyl-carrier protein] reductase: Swit_0087, Swit_0300, Swit_0331, Swit_0740, Swit_1314, Swit_1426, Swit_1607, Swit_1658, Swit_1666, Swit_1669, Swit_1837, Swit_1854, Swit_3284, Swit_3287, Swit_4190.
19) (3R)-3-Hydroxydodecanoyl-[acyl-carrier protein] <=> trans-Dodec-2-enoyl-[acp]. (3R)-3-Hydroxydodecanoyl-[acyl-carrier protein] <=> trans-Dodec-2-enoyl-[acp] + H2O (R04965, EC 4.2.1.59). Catalysed by 3-hydroxyacyl-[acyl-carrier-protein] dehydratase: Swit_0470.
20) trans-Dodec-2-enoyl-[acp] <=> Dodecanoyl-[acyl-carrier protein]. Dodecanoyl-[acyl-carrier protein] + NAD+ <=> trans-Dodec-2-enoyl-[acp] + NADH + H+ (R04724, EC 1.3.1.9). Catalysed by enoyl-[acyl-carrier protein] reductase I: Swit_4769; enoyl-[acyl-carrier protein] reductase II: Swit_4504. Alternatively: Dodecanoyl-[acyl-carrier protein] + NADP+ <=> trans-Dodec-2-enoyl-[acp] + NADPH + H+ (R04725, EC 1.3.1.10). Catalysed by enoyl-[acyl-carrier protein] reductase I: Swit_4769.
21) Dodecanoyl-[acyl-carrier protein] + Malonyl-[acyl-carrier protein] => 3-Oxotetradecanoyl-[acp]. Dodecanoyl-[acyl-carrier protein] + Malonyl-[acyl-carrier protein] <=> 3-Oxotetradecanoyl-[acp] + CO2 + Acyl-carrier protein (R04726, EC 2.3.1.179). Catalysed by 3-oxoacyl-[acyl-carrier-protein] synthase II: Swit_0089.
22) 3-Oxotetradecanoyl-[acp] <=> (3R)-3-Hydroxytetradecanoyl-[acyl-carrier protein]. (3R)-3-Hydroxytetradecanoyl-[acyl-carrier protein] + NADP+ <=> 3-Oxotetradecanoyl-[acp] + NADPH + H+ (R04566, EC 1.1.1.100). Catalysed by 3-oxoacyl-[acyl-carrier protein] reductase: Swit_0087, Swit_0300, Swit_0331, Swit_0740, Swit_1314, Swit_1426, Swit_1607, Swit_1658, Swit_1666, Swit_1669, Swit_1837, Swit_1854, Swit_3284, Swit_3287, Swit_4190.
23) (3R)-3-Hydroxytetradecanoyl-[acyl-carrier protein] <=> trans-Tetradec-2-enoyl-[acp]. (3R)-3-Hydroxytetradecanoyl-[acyl-carrier protein] <=> trans-Tetradec-2-enoyl-[acp] + H2O (R04568, EC 4.2.1.59). Catalysed by 3-hydroxyacyl-[acyl-carrier-protein] dehydratase: Swit_0470.
24) trans-Tetradec-2-enoyl-[acp] <=> Tetradecanoyl-[acp]. Tetradecanoyl-[acp] + NAD+ <=> trans-Tetradec-2-enoyl-[acp] + NADH + H+ (R04966, EC 1.3.1.9). Catalysed by enoyl-[acyl-carrier protein] reductase I: Swit_4769; enoyl-[acyl-carrier protein] reductase II: Swit_4504. Alternatively: Tetradecanoyl-[acp] + NADP+ <=> trans-Tetradec-2-enoyl-[acp] + NADPH + H+ (R04967, EC 1.3.1.10). Catalysed by enoyl-[acyl-carrier protein] reductase I: Swit_4769.
25) Tetradecanoyl-[acp] + Malonyl-[acyl-carrier protein] => 3-Oxohexadecanoyl-[acp]. Tetradecanoyl-[acp] + Malonyl-[acyl-carrier protein] <=> 3-Oxohexadecanoyl-[acp] + CO2 + Acyl-carrier protein (R04968, EC 2.3.1.179). Catalysed by 3-oxoacyl-[acyl-carrier-protein] synthase II: Swit_0089.
26) 3-Oxohexadecanoyl-[acp] <=> (3R)-3-Hydroxypalmitoyl-[acyl-carrier protein]. (3R)-3-Hydroxypalmitoyl-[acyl-carrier protein] + NADP+ <=> 3-Oxohexadecanoyl-[acp] + NADPH + H+ (R04543, EC 1.1.1.100). Catalysed by 3-oxoacyl-[acyl-carrier protein] reductase: Swit_0087, Swit_0300, Swit_0331, Swit_0740, Swit_1314, Swit_1426, Swit_1607, Swit_1658, Swit_1666, Swit_1669, Swit_1837, Swit_1854, Swit_3284, Swit_3287, Swit_4190.
27) (3R)-3-Hydroxypalmitoyl-[acyl-carrier protein] <=> trans-Hexadec-2-enoyl-[acp]. (3R)-3-Hydroxypalmitoyl-[acyl-carrier protein] <=> trans-Hexadec-2-enoyl-[acp] + H2O (R04544, EC 4.2.1.59). Catalysed by 3-hydroxyacyl-[acyl-carrier-protein] dehydratase: Swit_0470.
28) trans-Hexadec-2-enoyl-[acp] <=> Hexadecanoyl-[acp]. Hexadecanoyl-[acp] + NAD+ <=> trans-Hexadec-2-enoyl-[acp] + NADH + H+ (R04969, EC 1.3.1.9). Catalysed by enoyl-[acyl-carrier protein] reductase I: Swit_4769; enoyl-[acyl-carrier protein] reductase II: Swit_4504. Alternatively: Hexadecanoyl-[acp] + NADP+ <=> trans-Hexadec-2-enoyl-[acp] + NADPH + H+ (R04970, EC 1.3.1.10). Catalysed by enoyl-[acyl-carrier protein] reductase I: Swit_4769.

Reaction sequence 2 (genes listed for only part of it):
1) Acetyl-CoA <=> Malonyl-CoA. ATP + Acetyl-CoA + HCO3- <=> ADP + Orthophosphate + Malonyl-CoA (R00742, EC 6.4.1.2). Catalysed by acetyl-CoA carboxylase, biotin carboxylase subunit: Swit_4698; acetyl-CoA carboxylase carboxyl transferase subunit alpha: Swit_0618; acetyl-CoA carboxylase carboxyl transferase subunit beta: Swit_2728; acetyl-CoA carboxylase biotin carboxyl carrier protein: Swit_4699.
2) Malonyl-CoA => Malonyl-[acyl-carrier protein]. Malonyl-CoA + Acyl-carrier protein <=> CoA + Malonyl-[acyl-carrier protein] (R01626, EC 2.3.1.39). Catalysed by [acyl-carrier-protein] S-malonyltransferase: Swit_0086, Swit_4292.
3) From the substrate of step 1: Acetyl-CoA => Acetyl-[acyl-carrier protein]. Reaction R01624. No gene is listed for this step.
4) Acetyl-[acyl-carrier protein] + Malonyl-[acyl-carrier protein] => Acetoacetyl-[acp]. Reaction R04355 (Swit_0089), as in step 1 of reaction sequence 1.
Alternative to steps 3-4: Acetyl-CoA + Malonyl-[acyl-carrier protein] => Acetoacetyl-[acp]. Acetyl-CoA + Malonyl-[acyl-carrier protein] <=> Acetoacetyl-[acp] + CoA + CO2 (R10707, EC 2.3.1.180). Catalysed by 3-oxoacyl-[acyl-carrier-protein] synthase III: Swit_3556.

Further reactions:
Hexadecanoic acid => Palmitoyl-CoA. ATP + Hexadecanoic acid + CoA <=> AMP + Palmitoyl-CoA + Diphosphate (R01280, EC 6.2.1.3). Catalysed by long-chain-fatty-acid---CoA ligase: Swit_0282, Swit_1530, Swit_2070, Swit_2949, Swit_3792.
Acyl-[acyl-carrier protein] + Malonyl-[acyl-carrier protein] => 3-Oxoacyl-[acyl-carrier protein]. Acyl-[acyl-carrier protein] + Malonyl-[acyl-carrier protein] <=> 3-Oxoacyl-[acyl-carrier protein] + CO2 + Acyl-carrier protein (R02768, EC 2.3.1.179). Catalysed by 3-oxoacyl-[acyl-carrier-protein] synthase II: Swit_0089.
3-Oxoacyl-[acyl-carrier protein] <=> (3R)-3-Hydroxyacyl-[acyl-carrier protein]. (3R)-3-Hydroxyacyl-[acyl-carrier protein] + NADP+ <=> 3-Oxoacyl-[acyl-carrier protein] + NADPH + H+ (R02767, EC 1.1.1.100). Catalysed by 3-oxoacyl-[acyl-carrier protein] reductase: Swit_0087, Swit_0300, Swit_0331, Swit_0740, Swit_1314, Swit_1426, Swit_1607, Swit_1658, Swit_1666, Swit_1669, Swit_1837, Swit_1854, Swit_3284, Swit_3287, Swit_4190.
(3R)-3-Hydroxyacyl-[acyl-carrier protein] <=> trans-2,3-Dehydroacyl-[acyl-carrier protein]. (3R)-3-Hydroxyacyl-[acyl-carrier protein] <=> trans-2,3-Dehydroacyl-[acyl-carrier protein] + H2O (R10208, EC 4.2.1.59). Catalysed by 3-hydroxyacyl-[acyl-carrier-protein] dehydratase: Swit_0470.
trans-2,3-Dehydroacyl-[acyl-carrier protein] <=> Acyl-[acyl-carrier protein]. Acyl-[acyl-carrier protein] + NAD+ <=> trans-2,3-Dehydroacyl-[acyl-carrier protein] + NADH + H+ (R01403, EC 1.3.1.9). Catalysed by enoyl-[acyl-carrier protein] reductase I: Swit_4769; enoyl-[acyl-carrier protein] reductase II: Swit_4504.
trans-2,3-Dehydroacyl-[acyl-carrier protein] <=> Acyl-[acyl-carrier protein]. Acyl-[acyl-carrier protein] + NADP+ <=> trans-2,3-Dehydroacyl-[acyl-carrier protein] + NADPH + H+ (R01404, EC 1.3.1.10). Catalysed by enoyl-[acyl-carrier protein] reductase I: Swit_4769.
Hexadecanoyl-[acp] + Malonyl-[acyl-carrier protein] => 3-Oxostearoyl-[acp]. Hexadecanoyl-[acp] + Malonyl-[acyl-carrier protein] <=> 3-Oxostearoyl-[acp] + Acyl-carrier protein + CO2 (R07762, EC 2.3.1.179). Catalysed by 3-oxoacyl-[acyl-carrier-protein] synthase II: Swit_0089.
3-Oxostearoyl-[acp] <=> (3R)-3-Hydroxyoctadecanoyl-[acyl-carrier protein]. 3-Oxostearoyl-[acp] + NADPH + H+ <=> (3R)-3-Hydroxyoctadecanoyl-[acyl-carrier protein] + NADP+ (R07763, EC 1.1.1.100). Catalysed by 3-oxoacyl-[acyl-carrier protein] reductase: Swit_0087, Swit_0300, Swit_0331, Swit_0740, Swit_1314, Swit_1426, Swit_1607, Swit_1658, Swit_1666, Swit_1669, Swit_1837, Swit_1854, Swit_3284, Swit_3287, Swit_4190.
(3R)-3-Hydroxyoctadecanoyl-[acyl-carrier protein] <=> (2E)-Octadecenoyl-[acp]. (3R)-3-Hydroxyoctadecanoyl-[acyl-carrier protein] <=> (2E)-Octadecenoyl-[acp] + H2O (R07764, EC 2.3.1.-, 4.2.1.-). Catalysed by 3-hydroxyacyl-[acyl-carrier-protein] dehydratase: Swit_0470.
(2E)-Octadecenoyl-[acp] <=> Octadecanoyl-[acyl-carrier protein]. (2E)-Octadecenoyl-[acp] + NADH + H+ <=> Octadecanoyl-[acyl-carrier protein] + NAD+ (R07765, EC 1.3.1.9). Catalysed by enoyl-[acyl-carrier protein] reductase I: Swit_4769; enoyl-[acyl-carrier protein] reductase II: Swit_4504.
Long-chain fatty acid => Long-chain acyl-CoA. ATP + Long-chain fatty acid + CoA <=> AMP + Diphosphate + Long-chain acyl-CoA (R00390, EC 6.2.1.3). Catalysed by long-chain-fatty-acid---CoA ligase: Swit_0282, Swit_1530, Swit_2070, Swit_2949, Swit_3792.

Other genes on the map:
Swit_0088: acyl carrier protein [K02078]
Swit_3899: hypothetical protein [K02078]
Swit_4028: hypothetical protein [K02078]
Swit_5387: acyl carrier protein [K02078]

Compounds on the reference map, across all species:
Acetyl-CoA; Malonyl-CoA; Palmitoyl-CoA; Acyl-[acyl-carrier protein]; Acyl-carrier protein; Hexadecanoic acid; Malonate; Long-chain fatty acid; 3-Oxoacyl-[acyl-carrier protein]; trans-2,3-Dehydroacyl-[acyl-carrier protein]; (9Z)-Octadecenoic acid; Oleoyl-[acyl-carrier protein]; Malonyl-[acyl-carrier protein]; (3R)-3-Hydroxyacyl-[acyl-carrier protein]; Octadecanoic acid; Decanoic acid; Dodecanoic acid; Long-chain acyl-CoA; Acetyl-[acyl-carrier protein]; Octadecanoyl-[acyl-carrier protein]; cis-Dec-3-enoyl-[acp]; But-2-enoyl-[acyl-carrier protein]; (3R)-3-Hydroxybutanoyl-[acyl-carrier protein]; (3R)-3-Hydroxydecanoyl-[acyl-carrier protein]; (3R)-3-Hydroxyoctanoyl-[acyl-carrier protein]; (3R)-3-Hydroxypalmitoyl-[acyl-carrier protein]; (3R)-3-Hydroxytetradecanoyl-[acyl-carrier protein]; Dodecanoyl-[acyl-carrier protein]; Acetoacetyl-[acp]; Butyryl-[acp]; 3-Oxohexanoyl-[acp]; (3R)-3-Hydroxyhexanoyl-[acyl-carrier protein]; trans-Hex-2-enoyl-[acp]; Hexanoyl-[acp]; 3-Oxooctanoyl-[acp]; trans-Oct-2-enoyl-[acp]; Octanoyl-[acp]; 3-Oxodecanoyl-[acp]; trans-Dec-2-enoyl-[acp]; Decanoyl-[acp]; 3-Oxododecanoyl-[acp]; (3R)-3-Hydroxydodecanoyl-[acyl-carrier protein]; trans-Dodec-2-enoyl-[acp]; 3-Oxotetradecanoyl-[acp]; trans-Tetradec-2-enoyl-[acp]; Tetradecanoyl-[acp]; 3-Oxohexadecanoyl-[acp]; trans-Hexadec-2-enoyl-[acp]; Hexadecanoyl-[acp]; Octanoic acid; Tetradecanoic acid; (9Z)-Hexadecenoic acid; 3-Oxostearoyl-[acp]; (3R)-3-Hydroxyoctadecanoyl-[acyl-carrier protein]; (2E)-Octadecenoyl-[acp]; Hexadecenoyl-[acyl-carrier protein]; Long-chain acyl-[acyl-carrier protein]; n-7 Unsaturated acyl-[acyl-carrier protein]

Name of this pathway: Fatty acid biosynthesis - Rhizorhabdus wittichii RW1
KEGG pathway swi00061
Class: Metabolism > Lipid metabolism

Modules complete in this genome:
beta-Oxidation, acyl-CoA synthesis (M00086)
Fatty acid biosynthesis, initiation (M00082)
Fatty acid biosynthesis, elongation (M00083)

Related pathways:
Citrate cycle (TCA cycle); Fatty acid degradation; beta-Alanine metabolism; Glycerolipid metabolism; Glycerophospholipid metabolism; Pyruvate metabolism; Lipoic acid metabolism
